Protoheme biosynthesis in Pyxidicoccus fallax

Class: Porphyrin-containing compound metabolism. Proteins placed by automatic annotation (unreviewed entries).

Sub-pathway: protoheme from protoporphyrin-IX
Step 1 of 1: protoporphyrin ferrochelatase (EC 4.98.1.1); coproporphyrin ferrochelatase (EC 4.99.1.9). Genes: hemH (HG543_52500, A0A848LZB5)
  heme b + 2 H(+) = protoporphyrin IX + Fe(2+) [RHEA:22584]
  Fe-coproporphyrin III + 2 H(+) = coproporphyrin III + Fe(2+) [RHEA:49572]
